MapMan bin: Lipid metabolism > phytosterols > campesterol synthesis > sterol delta14 reductase
Species: Arabidopsis thaliana
Database: MapMan bin assignment (Mercator4 X4, Ensembl Plants 39)
Identifier: 5.5.1.3
Parent bin: Lipid metabolism > phytosterols > campesterol synthesis

Genes assigned to this bin (1):
- FK (Ergosterol biosynthesis ERG4/ERG24 family)
